One subsystem of EMBL GEMs Maribius pelagius DSM 26893, a genome-scale metabolic model of Maribius pelagius DSM 26893: 17 reactions and 6 genes.
The model file names no subsystems; reactions are grouped by the subsystem or pathway that their identifiers have in BiGG, VMH, KEGG or MetaCyc, so a group may be only a fragment of its pathway.

1. Ketogluconate transport via diffusion  extracellular to periplasm
   2-Dehydro-D-gluconate [extracellular space] <-> 2-Dehydro-D-gluconate [periplasm]

2. 4-hydroxybenzaldehyde transport via diffusion (extracellular to periplasm)
   4-Hydroxybenzaldehyde [extracellular space] <-> 4-Hydroxybenzaldehyde [periplasm]
   Genes: WP_091843489.1 or WP_091844822.1

3. Benzaldehyde transport via diffusion (Extra-organism to periplasm)
   Benzaldehyde [periplasm] <-> Benzaldehyde [extracellular space]
   Genes: WP_091843489.1 or WP_091844822.1

4. Benzoate transport via diffusion (extracellular to periplasm)
   Benzoate [extracellular space] <-> Benzoate [periplasm]
   Genes: WP_091843489.1 or WP_091844822.1

5. Fe-enterobactin transport via ton system (extracellular)
   Fe-enterobactin [extracellular space] + H+ [periplasm] -> H+ [cytosol] + Fe-enterobactin [periplasm]

6. Guanine transport via diffusion (extracellular to periplasm)
   Guanine [extracellular space] <-> Guanine [periplasm]
   Genes: WP_091843489.1 or WP_091844822.1

7. 4-hydroxyphenylacetate transport via diffusion (extracellular to periplasm)
   4-Hydroxyphenylacetate [extracellular space] <-> 4-Hydroxyphenylacetate [periplasm]
   Genes: WP_091845865.1

8. Isobutyrate transport via diffusion (extracellular to periplasm)
   Isobutyrate [extracellular space] <-> Isobutyrate [periplasm]
   Genes: WP_091843489.1 or WP_091844822.1

9. KDO(2)-lipid IV A transport via vector (periplasm to extracellular)
   KDO(2)-lipid IV(A) [periplasm] -> KDO(2)-lipid IV(A) [extracellular space]

10. Oxalate:Formate antiporter (extracellular to periplasm)
   Oxalate [extracellular space] <-> Oxalate [periplasm]
   Genes: WP_091843489.1 or WP_091844822.1

11. Salmochelin S4 Fe III transport via ton system extracellular
   H+ [periplasm] + Salmochelin-S4-Fe-III [extracellular space] -> H+ [cytosol] + Salmochelin-S4-Fe-III [periplasm]

12. Toluene  outer membrane porin transport
   Toluene [extracellular space] <-> Toluene [periplasm]
   Genes: WP_091843489.1 or WP_091844822.1

13. Uridine transport via diffusion (extracellular to periplasm)
   Uridine [extracellular space] <-> Uridine [periplasm]

14. Novobiocin transport via diffusion (extracellular to periplasm)
   Novobiocin [extracellular space] <-> Novobiocin [periplasm]
   Genes: none (spontaneous)

15. Novobiocin transport via TolC system
   H+ [periplasm] + Novobiocin [periplasm] -> H+ [cytosol] + Novobiocin [extracellular space]
   Genes: WP_091843853.1 and WP_091844984.1 and WP_091844985.1

16. Rifampin transport via diffusion (extracellular to periplasm)
   Rifampin [extracellular space] <-> Rifampin [periplasm]
   Genes: none (spontaneous)

17. Rifampin transport via TolC system
   H+ [periplasm] + Rifampin [periplasm] -> H+ [cytosol] + Rifampin [extracellular space]
   Genes: WP_091843853.1 and WP_091844984.1 and WP_091844985.1

Genes: WP_091843489.1, WP_091844822.1, WP_091845865.1, WP_091843853.1, WP_091844984.1, WP_091844985.1

Subsystem: Transport, Outer Membrane